Transport in unclassified Prevotellaceae (metagenomic species pangenome msp_0547)
Subsystem of Gut microbiome atlas model msp_0547, a genome-scale metabolic model of unclassified Prevotellaceae (metagenomic species pangenome msp_0547). It holds 152 reactions.
The model file names no subsystems; reactions are grouped by the subsystem or pathway that their identifiers have in BiGG, VMH, KEGG or MetaCyc, so a group may be only a fragment of its pathway.

reaction | equation | compartment | EC | gene rule | PMID
t_Cl | Cl- [boundary] <=> Cl- [cytosol] | several | - | - | -
t_Sulfate | Sulfate [boundary] <=> Sulfate [cytosol] | several | - | - | -
t_Cu2+ | Cu2+ [boundary] <=> Cu2+ [cytosol] | several | - | - | -
t_Mg | Mg [boundary] <=> Mg [cytosol] | several | - | - | -
t_Ca2+ | Ca2+ [boundary] <=> Ca2+ [cytosol] | several | - | - | -
t_NH3 | NH3 [boundary] <=> NH3 [cytosol] | several | - | - | -
t_H2O | H2O [boundary] <=> H2O [cytosol] | several | - | - | -
t_Biomass | Biomass [boundary] <=> Biomass [cytosol] | several | - | - | -
t_D-Lactate | D-Lactate [boundary] <=> D-Lactate [cytosol] | several | - | - | -
t_Ethanol | Ethanol [boundary] <=> Ethanol [cytosol] | several | - | - | -
t_Formate | Formate [boundary] <=> Formate [cytosol] | several | - | - | -
t_Nitrite | Nitrite [boundary] <=> Nitrite [cytosol] | several | - | - | -
t_Phosphate | Phosphate [boundary] <=> Phosphate [cytosol] | several | - | - | -
t_Propionate | Propionate [boundary] <=> Propionate [cytosol] | several | - | - | -
t_O2 | O2 [boundary] <=> O2 [cytosol] | several | - | - | -
t_D-Glucose | D-Glucose [boundary] <=> D-Glucose [cytosol] | several | - | - | -
t_CO2 | CO2 [boundary] <=> CO2 [cytosol] | several | - | - | -
t_Acetate | Acetate [boundary] <=> Acetate [cytosol] | several | - | - | -
t_Succinate | Succinate [boundary] <=> Succinate [cytosol] | several | - | - | -
t_H2S | H2S [boundary] <=> H2S [cytosol] | several | - | - | -
t_Fe2 | Fe2+ [boundary] <=> Fe2+ [cytosol] | several | - | - | -
t_fe3 | fe3 [boundary] <=> fe3 [cytosol] | several | - | - | -
t_Acetaldehyde | Acetaldehyde [boundary] <=> Acetaldehyde [cytosol] | several | - | - | -
t_Adenosine | Adenosine [boundary] <=> Adenosine [cytosol] | several | - | - | -
t_AMP | AMP [boundary] <=> AMP [cytosol] | several | - | - | -
t_Amylotriose | Amylotriose [boundary] <=> Amylotriose [cytosol] | several | - | - | -
t_BIOT | BIOT [boundary] <=> BIOT [cytosol] | several | - | - | -
t_Choline | Choline [boundary] <=> Choline [cytosol] | several | - | - | -
t_Cytidine | Cytidine [boundary] <=> Cytidine [cytosol] | several | - | - | -
t_Cytosine | Cytosine [boundary] <=> Cytosine [cytosol] | several | - | - | -
t_DAlanine | D-Alanine [boundary] <=> D-Alanine [cytosol] | several | - | - | -
t_Deoxyadenosine | Deoxyadenosine [boundary] <=> Deoxyadenosine [cytosol] | several | - | - | -
t_Deoxycytidine | Deoxycytidine [boundary] <=> Deoxycytidine [cytosol] | several | - | - | -
t_Deoxyguanosine | Deoxyguanosine [boundary] <=> Deoxyguanosine [cytosol] | several | - | - | -
t_Deoxyinosine | Deoxyinosine [boundary] <=> Deoxyinosine [cytosol] | several | - | - | -
t_Deoxyuridine | Deoxyuridine [boundary] <=> Deoxyuridine [cytosol] | several | - | - | -
t_DRibose | D-Ribose [boundary] <=> D-Ribose [cytosol] | several | - | - | -
t_DSerine | D-Serine [boundary] <=> D-Serine [cytosol] | several | - | - | -
t_GLUM | GLUM [boundary] <=> GLUM [cytosol] | several | - | - | -
t_Glycerol | Glycerol [boundary] <=> Glycerol [cytosol] | several | - | - | -
t_GSH | GSH [boundary] <=> GSH [cytosol] | several | - | - | -
t_Guanine | Guanine [boundary] <=> Guanine [cytosol] | several | - | - | -
t_H2S2O3 | H2S2O3 [boundary] <=> H2S2O3 [cytosol] | several | - | - | -
t_Heme | Heme [boundary] <=> Heme [cytosol] | several | - | - | -
t_Homocysteine | Homocysteine [boundary] <=> Homocysteine [cytosol] | several | - | - | -
t_HYXN | HYXN [boundary] <=> HYXN [cytosol] | several | - | - | -
t_Inosine | Inosine [boundary] <=> Inosine [cytosol] | several | - | - | -
t_LACT | LACT [boundary] <=> LACT [cytosol] | several | - | - | -
t_LAlanine | L-Alanine [boundary] <=> L-Alanine [cytosol] | several | - | - | -
t_LArabinose | L-Arabinose [boundary] <=> L-Arabinose [cytosol] | several | - | - | -
t_LArginine | L-Arginine [boundary] <=> L-Arginine [cytosol] | several | - | - | -
t_LAsparagine | L-Asparagine [boundary] <=> L-Asparagine [cytosol] | several | - | - | -
t_LAspartate | L-Aspartate [boundary] <=> L-Aspartate [cytosol] | several | - | - | -
t_LCysteine | L-Cysteine [boundary] <=> L-Cysteine [cytosol] | several | - | - | -
t_LGlutamate | L-Glutamate [boundary] <=> L-Glutamate [cytosol] | several | - | - | -
t_LGlutamine | L-Glutamine [boundary] <=> L-Glutamine [cytosol] | several | - | - | -
t_LHistidine | L-Histidine [boundary] <=> L-Histidine [cytosol] | several | - | - | -
t_LInositol | L-Inositol [boundary] <=> L-Inositol [cytosol] | several | - | - | -
t_LIsoleucine | L-Isoleucine [boundary] <=> L-Isoleucine [cytosol] | several | - | - | -
t_LLeucine | L-Leucine [boundary] <=> L-Leucine [cytosol] | several | - | - | -
t_LLysine | L-Lysine [boundary] <=> L-Lysine [cytosol] | several | - | - | -
t_LMethionine | L-Methionine [boundary] <=> L-Methionine [cytosol] | several | - | - | -
t_LPhenylalanine | L-Phenylalanine [boundary] <=> L-Phenylalanine [cytosol] | several | - | - | -
t_LThreonine | L-Threonine [boundary] <=> L-Threonine [cytosol] | several | - | - | -
t_LTryptophan | L-Tryptophan [boundary] <=> L-Tryptophan [cytosol] | several | - | - | -
t_LTyrosine | L-Tyrosine [boundary] <=> L-Tyrosine [cytosol] | several | - | - | -
t_LValine | L-Valine [boundary] <=> L-Valine [cytosol] | several | - | - | -
t_Maltose | Maltose [boundary] <=> Maltose [cytosol] | several | - | - | -
t_Niacin | Niacin [boundary] <=> Niacin [cytosol] | several | - | - | -
t_Ornithine | Ornithine [boundary] <=> Ornithine [cytosol] | several | - | - | -
t_PPi | PPi [boundary] <=> PPi [cytosol] | several | - | - | -
t_Pyridoxol | Pyridoxol [boundary] <=> Pyridoxol [cytosol] | several | - | - | -
t_XAN | XAN [boundary] <=> XAN [cytosol] | several | - | - | -
t_5Deoxyadenosine | 5'-Deoxyadenosine [boundary] <=> 5'-Deoxyadenosine [cytosol] | several | - | - | -
t_Acetoacetate | Acetoacetate [boundary] <=> Acetoacetate [cytosol] | several | - | - | -
t_Citrate | Citrate [boundary] <=> Citrate [cytosol] | several | - | - | -
t_CysGly | Cys-Gly [boundary] <=> Cys-Gly [cytosol] | several | - | - | -
t_Glycine | Glycine [boundary] <=> Glycine [cytosol] | several | - | - | -
t_Glycolaldehyde | Glycolaldehyde [boundary] <=> Glycolaldehyde [cytosol] | several | - | - | -
t_LProline | L-Proline [boundary] <=> L-Proline [cytosol] | several | - | - | -
t_Maltohexaose | Maltohexaose [boundary] <=> Maltohexaose [cytosol] | several | - | - | -
t_Methanol | Methanol [boundary] <=> Methanol [cytosol] | several | - | - | -
t_NAcetylDglucosamine | N-Acetyl-D-glucosamine [boundary] <=> N-Acetyl-D-glucosamine [cytosol] | several | - | - | -
t_PM | PM [boundary] <=> PM [cytosol] | several | - | - | -
t_Putrescine | Putrescine [boundary] <=> Putrescine [cytosol] | several | - | - | -
t_Pyridoxal | Pyridoxal [boundary] <=> Pyridoxal [cytosol] | several | - | - | -
t_Riboflavin | Riboflavin [boundary] <=> Riboflavin [cytosol] | several | - | - | -
t_Sorbitol | Sorbitol [boundary] <=> Sorbitol [cytosol] | several | - | - | -
t_Spermidine | Spermidine [boundary] <=> Spermidine [cytosol] | several | - | - | -
t_Sucrose | Sucrose [boundary] <=> Sucrose [cytosol] | several | - | - | -
t_Taurine | Taurine [boundary] <=> Taurine [cytosol] | several | - | - | -
t_Thiamin | Thiamin [boundary] <=> Thiamin [cytosol] | several | - | - | -
t_Thymidine | Thymidine [boundary] <=> Thymidine [cytosol] | several | - | - | -
t_Thyminose | Thyminose [boundary] <=> Thyminose [cytosol] | several | - | - | -
t_TRHL | TRHL [boundary] <=> TRHL [cytosol] | several | - | - | -
t_Uracil | Uracil [boundary] <=> Uracil [cytosol] | several | - | - | -
t_Uridine | Uridine [boundary] <=> Uridine [cytosol] | several | - | - | -
t_Mn2+ | Mn2+ [boundary] <=> Mn2+ [cytosol] | several | - | - | -
t_Fumarate | Fumarate [boundary] <=> Fumarate [cytosol] | several | - | - | -
t_Oxidized glutathione | Oxidized glutathione [boundary] <=> Oxidized glutathione [cytosol] | several | - | - | -
t_Adenine | Adenine [boundary] <=> Adenine [cytosol] | several | - | - | -
t_Nicotinamide | Nicotinamide [boundary] <=> Nicotinamide [cytosol] | several | - | - | -
t_Co2+ | Co2+ [boundary] <=> Co2+ [cytosol] | several | - | - | -
t_D-Glutamate | D-Glutamate [boundary] <=> D-Glutamate [cytosol] | several | - | - | -
t_Chorismate | Chorismate [boundary] <=> Chorismate [cytosol] | several | - | - | -
t_Folate | Folate [boundary] <=> Folate [cytosol] | several | - | - | -
t_N-Acetyl-D-mannosamine | N-Acetyl-D-mannosamine [boundary] <=> N-Acetyl-D-mannosamine [cytosol] | several | - | - | -
t_Siroheme | Siroheme [boundary] <=> Siroheme [cytosol] | several | - | - | -
t_Selenate | Selenate [boundary] <=> Selenate [cytosol] | several | - | - | -
t_Menaquinone 7 | Menaquinone 7 [boundary] <=> Menaquinone 7 [cytosol] | several | - | - | -
NADH dehydrogenase (menaquinone-7 & 4 protons) | NADH [cytosol] + 5 H+ [cytosol] + Menaquinone 7 [cytosol] => NAD [cytosol] + mql7 [cytosol] + 4 H+ [extracellularC] | several | 1.6.5.3 | - | -
NADH dehydrogenase (Menaquinone 7 & 2 protons) | NADH [cytosol] + 3 H+ [cytosol] + Menaquinone 7 [cytosol] => NAD [cytosol] + mql7 [cytosol] + 2 H+ [extracellularC] | several | - | - | -
t_2-Demethylmenaquinone 8 | 2-Demethylmenaquinone 8 [boundary] <=> 2-Demethylmenaquinone 8 [cytosol] | several | - | - | -
NADH dehydrogenase (demethylmenaquinone-8 & 3 protons) (periplasm) | NADH [cytosol] + 2-Demethylmenaquinone 8 [cytosol] + H+ [extracellularC] => NAD [cytosol] + 2-Demethylmenaquinol 8 [cytosol] | several | 1.6.5.3 | - | -
NADH dehydrogenase (demethylmenaquinone-8 & 2.8 protons) | NADH [cytosol] + 3.8 H+ [cytosol] + 2-Demethylmenaquinone 8 [cytosol] => NAD [cytosol] + 2-Demethylmenaquinol 8 [cytosol] + 2.8 H+ [extracellularC] | several | 1.6.5.3 | - | -
t_Menaquinone 8 | Menaquinone 8 [boundary] <=> Menaquinone 8 [cytosol] | several | - | - | -
NADH dehydrogenase (menaquinone-8 & 3 protons) (periplasm) | NADH [cytosol] + 4 H+ [cytosol] + Menaquinone 8 [cytosol] => NAD [cytosol] + Menaquinol 8 [cytosol] + 3 H+ [extracellularC] | several | 1.6.5.3 | - | -
NADH dehydrogenase (menaquinone-8 & 2 protons) | NADH [cytosol] + 3 H+ [cytosol] + Menaquinone 8 [cytosol] => NAD [cytosol] + Menaquinol 8 [cytosol] + 2 H+ [extracellularC] | several | 1.6.5.3 | - | -
t_Ubiquinone-8 | Ubiquinone-8 [boundary] <=> Ubiquinone-8 [cytosol] | several | - | - | -
t_2-Oxobutyrate | 2-Oxobutyrate [boundary] <=> 2-Oxobutyrate [cytosol] | several | - | - | -
t_3MOP | 3MOP [boundary] <=> 3MOP [cytosol] | several | - | - | -
t_ABEE | ABEE [boundary] <=> ABEE [cytosol] | several | - | - | -
t_Neu5Ac | Neu5Ac [boundary] <=> Neu5Ac [cytosol] | several | - | - | -
t_Glycerol-3-phosphate | Glycerol-3-phosphate [boundary] <=> Glycerol-3-phosphate [cytosol] | several | - | - | -
t_H+ | H+ [boundary] <=> H+ [cytosol] | several | - | - | -
t_indol | indol [boundary] <=> indol [cytosol] | several | - | - | -
t_Nicotinamide ribonucleotide | Nicotinamide ribonucleotide [boundary] <=> Nicotinamide ribonucleotide [cytosol] | several | - | - | -
t_PAN | PAN [boundary] <=> PAN [cytosol] | several | - | - | -
t_Pyridoxal phosphate | Pyridoxal phosphate [boundary] <=> Pyridoxal phosphate [cytosol] | several | - | - | -
t_Zn2+ | Zn2+ [boundary] <=> Zn2+ [cytosol] | several | - | - | -
t_1,2-Diacyl-sn-glycerol dioctadecanoyl | 1,2-Diacyl-sn-glycerol dioctadecanoyl [boundary] <=> 1,2-Diacyl-sn-glycerol dioctadecanoyl [cytosol] | several | - | - | -
t_meso-2,6-Diaminopimelate | meso-2,6-Diaminopimelate [boundary] <=> meso-2,6-Diaminopimelate [cytosol] | several | - | - | -
t_L-Serine | L-Serine [boundary] <=> L-Serine [cytosol] | several | - | - | -
t_D-Fructose | D-Fructose [boundary] <=> D-Fructose [cytosol] | several | - | - | -
t_D-Mannose | D-Mannose [boundary] <=> D-Mannose [cytosol] | several | - | - | -
t_L-Rhamnose | L-Rhamnose [boundary] <=> L-Rhamnose [cytosol] | several | - | - | -
t_beta D-Galactose | beta D-Galactose [boundary] <=> beta D-Galactose [cytosol] | several | - | - | -
t_L-Fucose | L-Fucose [boundary] <=> L-Fucose [cytosol] | several | - | - | -
t_Arabinan | Arabinan [boundary] <=> Arabinan [cytosol] | several | - | - | -
t_Starch | Starch [boundary] <=> Starch [cytosol] | several | - | - | -
t_octanoate | octanoate [boundary] <=> octanoate [cytosol] | several | - | - | -
t_Melibiose | Melibiose [boundary] <=> Melibiose [cytosol] | several | - | - | -
t_Amylose | Amylose [boundary] <=> Amylose [cytosol] | several | - | - | -
t_Raffinose_Melitose | Melitose [boundary] <=> Melitose [cytosol] | several | - | - | -
t_Isovaleric_acid | Isovaleric acid [boundary] <=> Isovaleric acid [cytosol] | several | - | - | -
t_H2O2 | H2O2 [boundary] <=> H2O2 [cytosol] | several | - | - | -
NADH dehydrogenase (ubiquinone-8 & 3 protons) (periplasm) | NADH [cytosol] + 4 H+ [cytosol] + Ubiquinone-8 [cytosol] => NAD [cytosol] + Ubiquinol-8 [cytosol] + 3 H+ [extracellularC] | several | 1.6.5.3 | - | -
NADH:ubiquinone oxidoreductase | QH2 [cytosol] => Q [cytosol] + 2 H+ [extracellularC] | several | 1.6.5.3, 1.6.99.3 | - | -
NADH dehydrogenase (ubiquinone-8 & 4 protons) | NADH [cytosol] + 5 H+ [cytosol] + Ubiquinone-8 [cytosol] => NAD [cytosol] + Ubiquinol-8 [cytosol] + 4 H+ [extracellularC] | several | 1.6.5.3 | - | -
NADH dehydrogenase (methylmenaquinone-7 & 4 protons) | NADH [cytosol] + 5 H+ [cytosol] + methylmenaquinone 7 [cytosol] => NAD [cytosol] + methymenaquinol 7 [cytosol] + 4 H+ [extracellularC] | several | 1.6.5.3 | - | -
NADH dehydrogenase (ubiquinone-8 & 3.5 protons) | NADH [cytosol] + 4.5 H+ [cytosol] + Ubiquinone-8 [cytosol] => NAD [cytosol] + Ubiquinol-8 [cytosol] + 3.5 H+ [extracellularC] | several | 1.6.5.3 | - | -
t_Sulfite | Sulfite [boundary] <=> Sulfite [cytosol] | several | - | - | -